Selenocysteinyl-tRNA(Sec) biosynthesis in Halopenitus persicus

Class: Aminoacyl-tRNA biosynthesis. Proteins placed by automatic annotation (unreviewed entries).

Sub-pathway: L-seryl-tRNA(Sec) from L-serine and tRNA(Sec)
Step 1 of 1: serine--tRNA ligase (EC 6.1.1.11). Genes: serS (SAMN05216564_11118, A0A1H3N1F0)
  tRNA(Ser) + L-serine + ATP = L-seryl-tRNA(Ser) + AMP + diphosphate + H(+) [RHEA:12292]
  tRNA(Sec) + L-serine + ATP = L-seryl-tRNA(Sec) + AMP + diphosphate + H(+) [RHEA:42580]
